Dimethylallyl diphosphate biosynthesis in Kineothrix alysoides

Class: Isoprenoid biosynthesis. Proteins placed by automatic annotation (unreviewed entries).

Sub-pathway: dimethylallyl diphosphate from (2E)-4-hydroxy-3-methylbutenyl diphosphate
Step 1 of 1: 4-hydroxy-3-methylbut-2-enyl diphosphate reductase (EC 1.17.7.4). Genes: ispH (EDD76_103146, A0A4R1R3G0)
  isopentenyl diphosphate + 2 oxidized [2Fe-2S]-[ferredoxin] + H2O = (2E)-4-hydroxy-3-methylbut-2-enyl diphosphate + 2 reduced [2Fe-2S]-[ferredoxin] + 2 H(+) [RHEA:24488]
  dimethylallyl diphosphate + 2 oxidized [2Fe-2S]-[ferredoxin] + H2O = (2E)-4-hydroxy-3-methylbut-2-enyl diphosphate + 2 reduced [2Fe-2S]-[ferredoxin] + 2 H(+) [RHEA:24825]
